Protein homeostasis > protein quality control > cytosolic  Hsp70 chaperone system
Punica granatum, MapMan bin assignment (PLAZA 5.0)

Identifier: 19.1.5
Parent bin: Protein homeostasis > protein quality control
Child terms with annotated genes: Protein homeostasis > protein quality control > cytosolic  Hsp70 chaperone system > chaperone (Hsp70) (8); Protein homeostasis > protein quality control > cytosolic  Hsp70 chaperone system > co-chaperone (Hsp40) (14); Protein homeostasis > protein quality control > cytosolic  Hsp70 chaperone system > nucleotide exchange factor (FES1) (1); Protein homeostasis > protein quality control > cytosolic  Hsp70 chaperone system > nucleotide exchange factor (BAG) (4)

Protein homeostasis > protein quality control > cytosolic  Hsp70 chaperone system > chaperone (Hsp70) (8):
PGR102G1356, PGR102G2347, PGR044G0533, PGR031G3064, PGR037G0001, PGR004G2216, PGR102G2874, PGR044G1060

Protein homeostasis > protein quality control > cytosolic  Hsp70 chaperone system > co-chaperone (Hsp40) (14):
PGR042G2661, PGR031G2126, PGR119G0049, PGR004G0192, PGR102G2483, PGR044G1341, PGR042G1710, PGR031G2168, PGR083G2256, PGR083G2167, PGR044G2257, PGR083G0455, PGR004G0426, PGR042G3765

Protein homeostasis > protein quality control > cytosolic  Hsp70 chaperone system > nucleotide exchange factor (FES1) (1):
PGR031G2878

Protein homeostasis > protein quality control > cytosolic  Hsp70 chaperone system > nucleotide exchange factor (BAG) (4):
PGR142G1281 PGR004G0145 PGR083G0522 PGR031G2289
